L-serine biosynthesis in Thermoanaerobacter thermohydrosulfuricus WC1

Class: Amino-acid biosynthesis. Proteins placed by automatic annotation (unreviewed entries).

Sub-pathway: L-serine from 3-phospho-D-glycerate
Step 1 of 3: phosphoglycerate dehydrogenase (EC 1.1.1.95); 2-oxoglutarate reductase (EC 1.1.1.399). Genes: TthWC1_0698 (M8CZR2)
  (2R)-3-phosphoglycerate + NAD(+) = 3-phosphooxypyruvate + NADH + H(+) [RHEA:12641]
  (R)-2-hydroxyglutarate + NAD(+) = 2-oxoglutarate + NADH + H(+) [RHEA:49612]
